One subsystem of 1071947.4 (emmamglass/ProbioticsAndWomensHealth), a genome-scale metabolic model of Pasteurella oralis: 27 reactions and 24 genes.
The model file names no subsystems; reactions are grouped by the subsystem or pathway that their identifiers have in BiGG, VMH, KEGG or MetaCyc, so a group may be only a fragment of its pathway.
The model names genes by KEGG entries, such as pmu:PM0621. These are probably homologs, not this organism's own genes.

1. (R)-2-hydroxyacid:NAD+ oxidoreductase, EC 1.1.1.272, 1.1.1.337
   (2R)-3-Sulfolactate + NAD <=> 3-Sulfopyruvate + NADH + H+  (cytosol)
   Genes: pdag:4362423_00924

2. L-Cysteate:2-oxoglutarate aminotransferase, EC 2.6.1.1
   L-Cysteate + 2-Oxoglutarate <=> L-Glutamate + 3-Sulfopyruvate  (cytosol)
   Genes: pmu:PM0621

3. 3-Sulfino-L-Alanine:2-Oxoglutarate Aminotransferase, EC 2.6.1.1
   3-Sulfinoalanine + 2-Oxoglutarate <=> 3-Sulfinopyruvate + L-Glutamate  (cytosol)
   Genes: pmu:PM0621

4. CGT, EC 2.6.1.1, 2.6.1.3
   Mercaptopyruvate + L-Glutamate <=> 2-Oxoglutarate + L-Cysteine  (cytosol)
   Genes: pmu:PM0621

5. L-Cysteine Hydrogen-Sulfide-Lyase (Deaminating; Pyruvate-Forming), EC 4.1.99.1, 4.4.1.1, 4.4.1.28
   H2O + L-Cysteine => H2S + NH3 + Pyruvate + H+  (cytosol)
   Genes: pul:NT08PM_1676 or bgj:AWC36_06115 or pmu:PM0794

6. L-Cystine L-Cysteine-Lyase (Deaminating), EC 4.4.1.1, 4.4.1.8
   L-Cystine + H2O <=> Thiocysteine + NH3 + Pyruvate  (cytosol)
   Genes: pul:NT08PM_1676 or bgj:AWC36_06115 or pmu:PM0794

7. Cysteine Synthase, EC 2.5.1.47, 2.5.1.65
   H2S + O-Acetyl-L-serine => Acetate + L-Cysteine  (cytosol)
   Genes: pfla:Pflav_073950 or thap:FNC98_15825 or pdag:4362423_02060

8. O-Acetyl-L-Homoserine Succinate-Lyase (Adding Cysteine), EC 2.5.1.48
   L-Cysteine + O-Acetyl-L-homoserine => Acetate + H+ + Cystathionine  (cytosol)
   Genes: hsm:HSM_0277

9. O-Succinylhomoserine (Thiol)-Lyase, EC 2.5.1.48, 4.2.99.9
   L-Cysteine + O-Succinyl-L-homoserine => Succinate + H+ + (2R)-2-azaniumyl-4-{[(2R)-2-azaniumyl-2-carboxylatoethyl]sulfanyl}butanoate  (cytosol)
   Genes: hsm:HSM_0277

10. Beta-cystathionase, EC 4.4.1.8
   (2R)-2-azaniumyl-4-{[(2R)-2-azaniumyl-2-carboxylatoethyl]sulfanyl}butanoate + H2O => NH3 + Pyruvate + Homocysteine  (cytosol)
   Genes: pul:NT08PM_1676 or bgj:AWC36_06115 or pmu:PM0794

11. 5-Methyltetrahydropteroyltriglutamate---Homocysteine S-Methyltransferase, EC 2.1.1.14
   Homocysteine + 5-Methyltetrahydropteroyltri-L-glutamate => L-Methionine + Tetrahydropteroyltri-L-glutamate  (cytosol)
   Genes: pul:NT08PM_0894

12. L-Methionine methanethiol-lyase (deaminating), EC 4.4.1.11
   H2O + L-Methionine => 2-Oxobutyrate + MTTL + NH3  (cytosol)
   Genes: cbi:CLJ_B0032

13. 5-Methyltetrahydrofolate:L-homocysteine S-methyltransferase, EC 2.1.1.13
   5-Methyltetrahydrofolate + Homocysteine <=> L-Methionine + Tetrahydrofolate  (cytosol)
   Genes: daa:AKL17_2636 or paet:NCTC13378_01667

14. L-methionine:oxidized-thioredoxin S-oxidoreductase, EC 1.8.4.13, 1.8.4.14
   H2O + L-Methionine + trdox <=> L-Methionine S-oxide + trdrd  (cytosol)
   Genes: pdag:4362423_00026

15. Methionine Adenosyltransferase, EC 2.5.1.6
   H2O + ATP + L-Methionine => Phosphate + PPi + S-Adenosyl-L-methionine + H+  (cytosol)
   Genes: pmu:PM1027

16. DNA (cytosine-5-)-methyltransferase, EC 2.1.1.37
   DNA cytosine + S-Adenosyl-L-methionine <=> DNA 5-methylcytosine + S-Adenosyl-homocysteine + H+  (cytosol)
   Genes: echg:FY206_05140 or plh:VT85_23895

17. S-Adenosyl-L-homocysteine homocysteinylribohydrolase, EC 3.2.2.9
   H2O + S-Adenosyl-homocysteine <=> S-Ribosylhomocysteine + Adenine  (cytosol)
   Genes: pdag:4362423_01156

18. 5'-methylthioadenosine nucleosidase, EC 3.2.2.16, 3.2.2.9
   H2O + 5-Methylthioadenosine <=> 5-Methylthio-D-ribose + Adenine  (cytosol)
   Genes: pdag:4362423_01156

19. S-(5-deoxy-D-ribos-5-yl)-L-homocysteine homocysteine-lyase[(4S)-4,5-dihydroxypentan-2,3-dione-forming], EC 4.4.1.21
   S-Ribosylhomocysteine => N-(3-Oxododecanoyl)homoserine lactone + Homocysteine  (cytosol)
   Genes: pdag:4362423_00041

20. O-Acetyl-L-Homoserine:Hydrogen Sulfide S-(3-Amino-3-Carboxypropyl)Transferase, EC 2.5.1.49, 4.2.99.10
   H2S + O-Acetyl-L-homoserine => Acetate + Homocysteine  (cytosol)
   Genes: pmp:Pmu_08090

21. Homoserine O-Succinyltransferase, EC 2.3.1.46
   L-Homoserine + Succinyl-CoA => O-Succinyl-L-homoserine + CoA  (cytosol)
   Genes: pmu:PM0866

22. METBALT-RXN, EC 2.5.1.48, 4.3.1.-
   H2O + O-Succinyl-L-homoserine => NH3 + Succinate + H+ + 2-Oxobutyrate  (cytosol)
   Genes: hsm:HSM_0277

23. Acetyl-CoA:L-homoserine O-acetyltransferase, EC 2.3.1.31
   Acetyl-CoA + L-Homoserine => O-Acetyl-L-homoserine + CoA  (cytosol)
   Genes: pmu:PM0866

24. L-Serine hydro-lyase (deaminating), EC 4.3.1.17
   L-Serine <=> Dehydroalanine + H2O  (cytosol)
   Genes: pmu:PM0036

25. Serine Acetyltransferase, EC 2.3.1.30
   Acetyl-CoA + L-Serine <=> CoA + O-Acetyl-L-serine  (cytosol)
   Genes: pmu:PM1430

26. Putrescine Aminopropyltransferase, EC 2.5.1.16
   S-Adenosylmethioninamine + Putrescine <=> 5-Methylthioadenosine + Spermidine + H+  (cytosol)
   Genes: rbt:NOVO_00675

27. S-Adenosylmethioninamine:Spermidine 3-Aminopropyltransferase, EC 2.5.1.16, 2.5.1.22
   Spermine + H+ + 5-Methylthioadenosine <=> Spermidine + S-Adenosylmethioninamine  (cytosol)
   Genes: rbt:NOVO_00675

Genes: pdag:4362423_00924, echg:FY206_05140, plh:VT85_23895, pul:NT08PM_0894, pul:NT08PM_1676, bgj:AWC36_06115, pmu:PM0794, cbi:CLJ_B0032, daa:AKL17_2636, paet:NCTC13378_01667, pmu:PM0866, pmu:PM0036, pfla:Pflav_073950, thap:FNC98_15825, pdag:4362423_02060, pdag:4362423_00026, pmp:Pmu_08090, pmu:PM0621, rbt:NOVO_00675, hsm:HSM_0277, pdag:4362423_00041, pmu:PM1027, pdag:4362423_01156, pmu:PM1430

Subsystem: Cysteine and methionine metabolism